One subsystem of EMBL GEMs Clostridium homopropionicum DSM 5847, a genome-scale metabolic model of Clostridium homopropionicum DSM 5847: 6 reactions and 5 genes.
The model file names no subsystems; reactions are grouped by the subsystem or pathway that their identifiers have in BiGG, VMH, KEGG or MetaCyc, so a group may be only a fragment of its pathway.

1. Acetyl CoA C acyltransferase  decanoyl CoA, EC 2.3.1.16
   Acetyl-CoA + Decanoyl CoA <=> 3-Oxododecanoyl-CoA + CoA  (cytosol)
   Genes: WP_052222368.1

2. Acetyl CoA C acyltransferase  dodecanoyl CoA
   Acetyl-CoA + Dodecanoyl CoA n C120CoA <=> 3-Oxotetradecanoyl-CoA + CoA  (cytosol)
   Genes: WP_052222368.1

3. Acyl CoA dehydrogenase  2 methylbutnoyl CoA, EC 1.3.99.2
   O2 + 2 2-Methylbutanoyl-CoA => 2 H2O + 2 Trans-2-Methylbut-2-enoyl-CoA  (cytosol)
   Genes: WP_052220622.1

4. Acyl CoA dehydrogenase  decanoyl CoA, EC 1.1.1, 1.3.99.3
   NAD+ + Decanoyl CoA <=> Trans-Dec-2-enoyl-CoA + H+ + NADH  (cytosol)
   Genes: WP_052222656.1 or WP_074782915.1

5. Acyl CoA dehydrogenase  dodecanoyl CoA
   NAD+ + Dodecanoyl CoA n C120CoA <=> H+ + NADH + Trans Dodec 2 enoyl CoA  (cytosol)
   Genes: WP_052222656.1 or WP_074782915.1

6. 3 hydroxyacyl CoA dehydrogenase
   NAD+ + 3-Hydroxy-2-methylpropanoate => H+ + NADH + S Methylmalonate semialdehyde  (cytosol)
   Genes: WP_052222369.1

Subsystem: Lipids